# Secondary metabolism > terpenoids > methylerythritol phosphate (MEP) pathway > 1-deoxy-D-xylulose 5-phosphate reductase (DXR)

Organism: Vaccinium macrocarpon
Source: MapMan bin assignment (PLAZA 5.0)

Genes assigned to this bin (1):
- vmacro19385

Identifier: 9.1.2.3
Parent bin: Secondary metabolism > terpenoids > methylerythritol phosphate (MEP) pathway
